Organism: Arabidopsis thaliana
Source: MapMan bin assignment (PLAZA 5.0)

Genes assigned to this bin (3):
- AT1G44120 (CELLULOSE SYNTHASE INTERACTIVE 2)
- CSI1 (binding protein)
- AT1G77460 (CELLULOSE SYNTHASE INTERACTIVE 3)

MapMan bin: Cell wall organisation > cellulose > cellulose synthase complex (CSC) > microtubule-dependent CSC insertion > regulatory protein (CSI)
Identifier: 21.1.1.4.2
Parent bin: Cell wall organisation > cellulose > cellulose synthase complex (CSC) > microtubule-dependent CSC insertion
